NAD Metabolism in Hydrogenophaga intermedia S1
Subsystem of EMBL GEMs Hydrogenophaga intermedia S1, a genome-scale metabolic model of Hydrogenophaga intermedia S1. It holds 4 reactions and 5 genes.
The model file names no subsystems; reactions are grouped by the subsystem or pathway that their identifiers have in BiGG, VMH, KEGG or MetaCyc, so a group may be only a fragment of its pathway.

1. Nicotinate-mononucleotide adenylyltransferase, EC 6.3.5.1
   ATP + Deamino-NAD+ + L-Glutamine + H2O → AMP + L-Glutamate + H+ + NAD+ + Diphosphate  (cytosol)
   Genes: WP_009517856.1 or WP_009519016.1

2. Nicotinamide ribonucleotide phosphohydrolase, EC 3.1.3.5
   H2O + NMN → Phosphate + N Ribosylnicotinamide C11H15N2O5  (cytosol)
   Genes: WP_009517956.1 or WP_009518470.1 or WP_009520023.1

3. Nicotinate D-ribonucleotide synthase (ATP), EC 2.7.1.173
   ATP + Nicotinate D-ribonucleoside → ADP + H+ + Nicotinate D-ribonucleotide  (cytosol)
   Genes: WP_009517956.1 or WP_009520023.1

4. 5'-nucleotidase, EC 3.1.3.5
   H2O + Nicotinate D-ribonucleotide → Phosphate + Nicotinate D-ribonucleoside  (cytosol)
   Genes: WP_009518470.1

Genes: WP_009517856.1, WP_009519016.1, WP_009517956.1, WP_009520023.1, WP_009518470.1